# RNA polymerase - Janibacter terrae
KEGG pathway jtr03020
Organism: Janibacter terrae (Prokaryotes > Bacteria > Actinomycetota > Janibacter)
The steps and any description are KEGG's general ones. This genome's genes are matched to them by orthology.
Only part of this genome's gene assignments is listed here.
Class: Genetic Information Processing > Transcription

## Genes
* rpoB (V3C34_05680): DNA-directed RNA polymerase subunit beta [K03043; EC 2.7.7.6]
* V3C34_05685: DNA-directed RNA polymerase subunit beta' [K03046; EC 2.7.7.6]
* rpoZ (V3C34_11770): DNA-directed RNA polymerase subunit omega [K03060; EC 2.7.7.6]
